Integrin signaling - Purpureocillium takamizusanense
KEGG pathway ptkz04518
Organism: Purpureocillium takamizusanense (Eukaryotes > Fungi > Ascomycetes > Sordariomycetes)
Derived from the reference map by orthology, which does not show that the pathway is active here.

[Genes]
- CED10 (JDV02_010015): Ras-protein ced-10 [K04392]
- cdc42 (JDV02_007500): GTPase Cdc42 [K04393]
- gsk3 (JDV02_005162): glycogen synthase kinase 3 [K03083; EC 2.7.11.26]
- TOR1 (JDV02_008675): Non-specific serine/threonine protein kinase [K07203; EC 2.7.11.1]
